Putrescine biosynthesis II

Organism: Panicum hallii ("FIL2")
Source: Plant Reactome R-PHA-1119304; GO: obsolete putrescine biosynthetic process from arginine (GO:0033388)

Inferred computationally, by protein orthology, from the curated rice pathway; names of forms and residue numbers follow that pathway's proteins.

Part of: Amine and polyamine biosynthesis

Steps in order:

Step 1: Arginine decarboxylase
Inputs: L-Arg
Outputs: CO2 + AGM
Location: cytosol
Enzyme or catalyst: arginine decarboxylase, arginine decarboxylase activity (EC 4.1.1.19)
Where:
  L-Arg = L-argininium(1+)
  AGM = agmatinium(2+)
  arginine decarboxylase = any of GQ55_4G351200, GQ55_6G116100
Next: step 2

Step 2: Agmatine deiminase
Inputs: AGM + H2O
Outputs: NH3 + N-Carbamoylputrescine
Location: cytosol
Enzyme or catalyst: GQ55_7G174500, agmatine deiminase activity (EC 3.5.3.12)
Next: step 3

Step 3: N-carbamoylputrescine amidase
Inputs: N-Carbamoylputrescine + H2O
Outputs: Putrescine + CO2 + NH3
Location: cytosol
Enzyme or catalyst: GQ55_1G250600, N-carbamoylputrescine amidase activity (EC 3.5.1.53)
Where:
  Putrescine = 1,4-butanediammonium
Leads on, in another pathway, to: Spermidine synthase (in Spermidine biosynthesis)

Participating genes (4): GQ55_1G250600, GQ55_4G351200, GQ55_6G116100, GQ55_7G174500